One subsystem of Hypericibacter-adhaerens (paromita98/RECONSTRUCTION-OF-GENOME-SCALE-METABOLIC-MODEL), a genome-scale metabolic model of Hypericibacter adhaerens: 13 reactions and 11 genes.

- Pyruvate + NAD + CoA → CO2 + NADH + Acetyl-CoA in the cytosol. pyruvate:NAD+ 2-oxidoreductase (CoA-acetylating) (EC 1.8.1.4, 1.6.4.3), encoded by NZ_CP042582_1_2492774_2493724 or NZ_CP042582_1_2495157_2496497 or NZ_CP042582_1_2497176_2498597 or NZ_CP042582_1_5228566_5227175 or NZ_CP042582_1_582489_583832.
- NAD + Glycine + Tetrahydrofolate → CO2 + NH3 + NADH + 5-10-Methylenetetrahydrofolate in the cytosol. glycine synthase (EC 1.4.4.2), encoded by (NZ_CP042582_1_884559_885899 and NZ_CP042582_1_885953_887389) or NZ_CP042582_1_2497176_2498597 or NZ_CP042582_1_2828131_2825822 or NZ_CP042582_1_5228566_5227175 or NZ_CP042582_1_582489_583832 or NZ_CP042582_1_883078_884154.
- NAD + Dihydrolipoamide ⇌ H+ + NADH + Lipoamide in the cytosol. Dihydrolipoamide:NAD+ oxidoreductase (EC 1.8.1.4, 1.6.4.3), encoded by NZ_CP042582_1_2497176_2498597 or NZ_CP042582_1_5228566_5227175 or NZ_CP042582_1_582489_583832.
- H+ + 2-Oxoglutarate + Lipoamide → CO2 + S-Succinyldihydrolipoamide in the cytosol. 2-oxoglutarate:[dihydrolipoyllysine-residue succinyltransferase]-lipoyllysine 2-oxidoreductase (decarboxylating, acceptor-succinylating) (EC 1.2.4.2), encoded by NZ_CP042582_1_5233598_5230734.
- Succinyl-CoA + Dihydrolipoamide ⇌ CoA + S-Succinyldihydrolipoamide in the cytosol. succinyl-CoA:enzyme N6-(dihydrolipoyl)lysine S-succinyltransferase (EC 2.3.1.61), encoded by NZ_CP042582_1_5230663_5229395.
- 3-Carboxy-1-hydroxypropyl-ThPP + Lipoamide ⇌ TPP + S-Succinyldihydrolipoamide in the cytosol. 3-Carboxy-1-hydroxypropyl-ThPP:lipoamde (EC 1.2.4.2), encoded by NZ_CP042582_1_5233598_5230734.
- H+ + TPP + 2-Oxoglutarate → CO2 + 3-Carboxy-1-hydroxypropyl-ThPP in the cytosol. 2-Oxoglutarate:Thiamin diphosphate 2-oxidoreductase(decarboxylating (EC 1.2.4.2), encoded by NZ_CP042582_1_5233598_5230734.
- H+ + Lipoamide + 2-Oxoadipate → CO2 + S-Glutaryldihydrolipoamide in the cytosol. 2-Oxoadipate:lipoamde 2-oxidoreductase(decarboxylating and (EC 1.2.4.2), encoded by NZ_CP042582_1_5233598_5230734.
- Dihydrolipoamide + Glutaryl-CoA ⇌ H+ + CoA + S-Glutaryldihydrolipoamide in the cytosol. Glutaryl-CoA:dihydrolipoamide S-succinyltransferase (EC 2.3.1.61), encoded by NZ_CP042582_1_5230663_5229395.
- H+ + NAD + CoA + 2-Oxoadipate → CO2 + NADH + Glutaryl-CoA in the cytosol. 2-oxoadipate dehydrogenase complex (EC 1.2.4.2), encoded by NZ_CP042582_1_5233598_5230734 or NZ_CP042582_1_2497176_2498597 or NZ_CP042582_1_5228566_5227175 or NZ_CP042582_1_5230663_5229395 or NZ_CP042582_1_582489_583832.
- NAD + Dihydrolipolprotein ⇌ H+ + NADH + Lipoylprotein in the cytosol. dihydrolipoylprotein:NAD+ oxidoreductase (EC 1.8.1.4, 1.6.4.3), encoded by NZ_CP042582_1_2497176_2498597 or NZ_CP042582_1_5228566_5227175 or NZ_CP042582_1_582489_583832.
- NAD + 2-Oxoglutarate + CoA → CO2 + NADH + Succinyl-CoA in the cytosol. 2-Oxoglutarate dehydrogenase complex (EC 1.2.4.2), encoded by NZ_CP042582_1_5233598_5230734 or NZ_CP042582_1_2497176_2498597 or NZ_CP042582_1_5228566_5227175 or NZ_CP042582_1_5230663_5229395 or NZ_CP042582_1_582489_583832.
- NAD + Dihydrolipoamide-E ⇌ H+ + NADH + Enzyme N6-(lipoyl)lysine in the cytosol. enzyme N6-(dihydrolipoyl)lysine:NAD+ oxidoreductase (EC 1.8.1.4, 1.6.4.3), encoded by NZ_CP042582_1_2497176_2498597 or NZ_CP042582_1_5228566_5227175 or NZ_CP042582_1_582489_583832.

Subsystem: 2-oxoglutarate decarboxylation to succinyl-CoA